Pathway: alpha-Linolenic acid metabolism - Mycolicibacterium flavescens
KEGG pathway mflv00592
Organism: Mycolicibacterium flavescens (Prokaryotes > Bacteria > Actinomycetota > Mycolicibacterium)
Derived from the reference map by orthology, which does not show that the pathway is active here.
Class: Metabolism > Lipid metabolism

Reactions
* OPC8-CoA => trans-2-Enoyl-OPC8-CoA. OPC8-CoA + FAD <=> trans-2-Enoyl-OPC8-CoA + FADH2 (R07888, EC 1.3.3.6). Catalysed by acyl-CoA oxidase: NCTC10271_01800.
* 3-Oxo-OPC8-CoA => OPC6-CoA. OPC6-CoA + Acetyl-CoA <=> CoA + 3-Oxo-OPC8-CoA (R07891, EC 2.3.1.16). Catalysed by acetyl-CoA acyltransferase: pcaF_2 (NCTC10271_01056), fadA_3 (NCTC10271_01150), fadA_4 (NCTC10271_01515), fadA_6 (NCTC10271_02950), thlA_1 (NCTC10271_01462), NCTC10271_03540.
* OPC6-CoA => trans-2-Enoyl-OPC6-CoA. OPC6-CoA + FAD <=> trans-2-Enoyl-OPC6-CoA + FADH2 (R07892, EC 1.3.3.6). Catalysed by acyl-CoA oxidase: NCTC10271_01800.
* 3-Oxo-OPC6-CoA => OPC4-CoA. OPC4-CoA + Acetyl-CoA <=> CoA + 3-Oxo-OPC6-CoA (R07895, EC 2.3.1.16). Catalysed by acetyl-CoA acyltransferase: pcaF_2, fadA_3, fadA_4, fadA_6, thlA_1, NCTC10271_03540.
* OPC4-CoA => trans-2-Enoyl-OPC4-CoA. OPC4-CoA + FAD <=> trans-2-Enoyl-OPC4-CoA + FADH2 (R07896, EC 1.3.3.6). Catalysed by acyl-CoA oxidase: NCTC10271_01800.
* 3-Oxo-OPC4-CoA => (+)-7-Isojasmonic acid CoA. (+)-7-Isojasmonic acid CoA + Acetyl-CoA <=> CoA + 3-Oxo-OPC4-CoA (R07899, EC 2.3.1.16). Catalysed by acetyl-CoA acyltransferase: pcaF_2, fadA_3, fadA_4, fadA_6, thlA_1, NCTC10271_03540.
